Pathway: beta-Alanine metabolism - Thiomicrorhabdus sediminis
KEGG pathway thig00410
Organism: Thiomicrorhabdus sediminis (Prokaryotes > Bacteria > other Gammaproteobacteria > Thiomicrorhabdus)
Projected from a reference pathway through KEGG orthologs, so not all of it need apply to this organism.
Class: Metabolism > Metabolism of other amino acids

## Reactions
- beta-Alanine => Pantothenate. ATP + (R)-Pantoate + beta-Alanine <=> AMP + Diphosphate + Pantothenate (R02473, EC 6.3.2.1). Catalysed by pantoate--beta-alanine ligase: FE785_07660.
- L-Aspartate => beta-Alanine. L-Aspartate <=> beta-Alanine + CO2 (R00489, EC 4.1.1.11). Catalysed by aspartate 1-decarboxylase: FE785_07645.
